L-lysine biosynthesis via DAP pathway in Oppiella nova

Class: Amino-acid biosynthesis. Proteins placed by automatic annotation (unreviewed entries).

Sub-pathway: (S)-tetrahydrodipicolinate from L-aspartate
Step 3 of 4: 4-hydroxy-tetrahydrodipicolinate synthase (EC 4.3.3.7). Genes: ONB1V03_LOCUS223 (A0A7R9Q8M0)
  L-aspartate 4-semialdehyde + pyruvate = (2S,4S)-4-hydroxy-2,3,4,5-tetrahydrodipicolinate + H2O + H(+) [RHEA:34171]

Sub-pathway: DL-2,6-diaminopimelate from LL-2,6-diaminopimelate
Step 1 of 1: diaminopimelate epimerase (EC 5.1.1.7). Genes: ONB1V03_LOCUS350 (A0A7R9Q8V3)
  (2S,6S)-2,6-diaminopimelate = meso-2,6-diaminopimelate [RHEA:15393]
